Pathway: Carbon fixation in photosynthetic organisms - Actinomyces slackii
KEGG pathway asla00710
Organism: Actinomyces slackii (Prokaryotes > Bacteria > Actinomycetota > Actinomyces)
Projected from a reference pathway through KEGG orthologs, so not all of it need apply to this organism.
Class: Metabolism > Energy metabolism

Reductive pentose phosphate cycle (Calvin cycle) (module M00165, partly present)
1) CO2 + D-Ribulose 1,5-bisphosphate => 3-Phospho-D-glycerate. Reaction R00024. No gene is listed for this step.
2) 3-Phospho-D-glycerate => 3-Phospho-D-glyceroyl phosphate. ATP + 3-Phospho-D-glycerate <=> ADP + 3-Phospho-D-glyceroyl phosphate (R01512, EC 2.7.2.3). Catalysed by phosphoglycerate kinase: pgk (NCTC11923_01823).
3) 3-Phospho-D-glyceroyl phosphate => D-Glyceraldehyde 3-phosphate. D-Glyceraldehyde 3-phosphate + Orthophosphate + NAD+ <=> 3-Phospho-D-glyceroyl phosphate + NADH + H+ (R01061, EC 1.2.1.12). Catalysed by glyceraldehyde 3-phosphate dehydrogenase (phosphorylating): gap (NCTC11923_01822).
4) D-Glyceraldehyde 3-phosphate <=> Glycerone phosphate (R01015, EC 5.3.1.1). Catalysed by triosephosphate isomerase (TIM): tpiA (NCTC11923_01824).
5) D-Glyceraldehyde 3-phosphate + Glycerone phosphate => D-Fructose 1,6-bisphosphate. D-Fructose 1,6-bisphosphate <=> Glycerone phosphate + D-Glyceraldehyde 3-phosphate (R01068, EC 4.1.2.13). Catalysed by fructose-bisphosphate aldolase, class II: fba_1 (NCTC11923_00160), fba_2 (NCTC11923_00187).
6) D-Fructose 1,6-bisphosphate => D-Fructose 6-phosphate. Reaction R00762. No gene is listed for this step.
7) D-Fructose 6-phosphate + D-Glyceraldehyde 3-phosphate <=> D-Erythrose 4-phosphate + D-Xylulose 5-phosphate (R01067, EC 2.2.1.1). Catalysed by transketolase: tkt (NCTC11923_00051).
8) D-Erythrose 4-phosphate + Glycerone phosphate => Sedoheptulose 1,7-bisphosphate. Sedoheptulose 1,7-bisphosphate <=> Glycerone phosphate + D-Erythrose 4-phosphate (R01829, EC 4.1.2.13). Catalysed by fructose-bisphosphate aldolase, class II: fba_1, fba_2.
9) From the product of step 7: D-Erythrose 4-phosphate + D-Fructose 6-phosphate => Sedoheptulose 7-phosphate + D-Glyceraldehyde 3-phosphate. Sedoheptulose 7-phosphate + D-Glyceraldehyde 3-phosphate <=> D-Erythrose 4-phosphate + D-Fructose 6-phosphate (R08575, EC 2.2.1.2). Catalysed by transaldolase: tal (NCTC11923_01122).
10) From the product of step 8: Sedoheptulose 1,7-bisphosphate => Sedoheptulose 7-phosphate. Reaction R01845. No gene is listed for this step.
11) Sedoheptulose 7-phosphate + D-Glyceraldehyde 3-phosphate <=> D-Ribose 5-phosphate + D-Xylulose 5-phosphate (R01641, EC 2.2.1.1). Catalysed by transketolase: tkt.
12) D-Ribose 5-phosphate <=> D-Ribulose 5-phosphate (R01056, EC 5.3.1.6). Catalysed by ribose 5-phosphate isomerase B: rpiB_1 (NCTC11923_00049), rpiB_2 (NCTC11923_01431), rpiB_3 (NCTC11923_01507).
13) From the product of step 11: D-Xylulose 5-phosphate => D-Ribulose 5-phosphate. D-Ribulose 5-phosphate <=> D-Xylulose 5-phosphate (R01529, EC 5.1.3.1). Catalysed by ribulose-phosphate 3-epimerase: rpe (NCTC11923_01944).
14) D-Ribulose 5-phosphate => D-Ribulose 1,5-bisphosphate. Reaction R01523. No gene is listed for this step.

Further reactions
Oxaloacetate => (S)-Malate. (S)-Malate + NAD+ <=> Oxaloacetate + NADH + H+ (R00342, EC 1.1.1.37). Catalysed by malate dehydrogenase: mdh (NCTC11923_01341).
Pyruvate => Phosphoenolpyruvate. ATP + Pyruvate + Orthophosphate <=> AMP + Phosphoenolpyruvate + Diphosphate (R00206, EC 2.7.9.1). Catalysed by pyruvate, orthophosphate dikinase: ppdK (NCTC11923_00966).
